Protein glycosylation in Egicoccus halophilus

Class: Protein modification. Proteins placed by automatic annotation (unreviewed entries).

Other members. Genes: GCM10011354_05280 (A0A8J3ESL8)
